MapMan bin: Protein modification > lipidation > glycophosphatidylinositol (GPI) anchor addition > GPI pre-assembly > mannosyltransferase-I complex > alpha-1,4-mannosyltransferase component PIG-M
Species: Chenopodium quinoa
Database: MapMan bin assignment (MapMan store resource 546)
Identifier: 18.3.4.1.3.1
Parent bin: Protein modification > lipidation > glycophosphatidylinositol (GPI) anchor addition > GPI pre-assembly > mannosyltransferase-I complex

Genes assigned to this bin (2):
- aur62026210-ra
- aur62026384-ra
